Carbohydrate-active enzymes of one genome, by CAZy family (locus or protein name [GenBank protein]).
Glycoside Hydrolases (GH) in 72 proteins; GlycosylTransferases (GT) in 28 proteins; Polysaccharide Lyases (PL) in 5 proteins; Carbohydrate Esterases (CE) in 10 proteins; Auxiliary Activitys (AA) in 1 proteins; Carbohydrate-Binding Modules (CBM) in 24 proteins

GH1 (7): AA0017_13635 (BglA) [XNQ60817.1]; AA0017_17520 [XNQ61532.1]; AA0017_18025 [XNQ61629.1]; AA0017_19430 (AscB) [XNQ61856.1]; AA0017_17410 [XNQ61512.1]; AA0017_17410 [XNQ61512.1]; AA0017_18010 (AscB) [XNQ61626.1]
GH2 (3): AA0017_13120 [XNQ60737.1]; AA0017_08015 [XNQ64713.1]; AA0017_08015 [XNQ64713.1]
GH3 (4): AA0017_03160 [XNQ63068.1]; AA0017_14255 (NagZ) [XNQ60936.1]; AA0017_20240 (NagZ) [XNQ62004.1]; AA0017_20240 (NagZ) [XNQ62004.1]
GH3+CBM6 (1): AA0017_15995 [XNQ61265.1]
GH5+CBM46 (1): AA0017_16040 [XNQ61272.1]
GH13 (5): AA0017_19825 [XNQ61925.1]; AA0017_04400 [XNQ63288.1]; AA0017_21195 [XNQ62186.1]; AA0017_01855 (PulA) [XNQ62821.1]; AA0017_13885 (TreC) [XNQ60863.1]
GH13+CBM20 (2): AA0017_19390 [XNQ61850.1]; AA0017_19395 [XNQ61851.1]
GH18 (1): AA0017_16095 [XNQ61283.1]
GH20 (3): AA0017_12850 [XNQ60684.1]; AA0017_22375 [XNQ62411.1]; AA0017_22375 [XNQ62411.1]
GH23 (2): AA0017_03775 [XNQ63184.1]; AA0017_09380 [XNQ64209.1]
GH30+CBM13+CBM71 (1): AA0017_21940 [XNQ62329.1]
GH31 (3): AA0017_16000 (YicI) [XNQ61266.1]; AA0017_14900 [XNQ61056.1]; AA0017_14900 [XNQ61056.1]
GH32 (5): AA0017_01360 [XNQ62723.1]; AA0017_01405 [XNQ62732.1]; AA0017_04395 [XNQ63287.1]; AA0017_01400 [XNQ62731.1]; AA0017_01400 [XNQ62731.1]
GH35 (1): AA0017_14610 [XNQ61003.1]
GH36 (2): AA0017_08020 [XNQ63953.1]; AA0017_08020 [XNQ63953.1]
GH38 (3): AA0017_17505 [XNQ61529.1]; AA0017_17495 [XNQ61527.1]; AA0017_17495 [XNQ61527.1]
GH42 (3): AA0017_12900 [XNQ60694.1]; AA0017_16035 [XNQ61271.1]; AA0017_16035 [XNQ61271.1]
GH43 (3): AA0017_09805 [XNQ64291.1]; AA0017_09830 [XNQ64296.1]; AA0017_09830 [XNQ64296.1]
GH43+CBM6 (1): AA0017_13115 [XNQ60736.1]
GH43+CBM91 (2): AA0017_19935 [XNQ61946.1]; AA0017_16655 [XNQ61383.1]
GH43+GH59 (1): AA0017_15315 [XNQ61138.1]
GH51 (2): AA0017_09800 [XNQ64290.1]; AA0017_09790 [XNQ64288.1]
GH53+CBM61 (1): AA0017_12895 [XNQ60693.1]
GH57+GT4 (1): AA0017_06045 [XNQ63586.1]
GH67 (1): AA0017_04640 [XNQ63334.1]
GH73 (3): AA0017_00030 [XNQ62468.1]; AA0017_00095 [XNQ62481.1]; AA0017_00095 [XNQ62481.1]
GH88 (3): AA0017_22370 [XNQ62410.1]; AA0017_15320 [XNQ61139.1]; AA0017_15320 [XNQ61139.1]
GH94 (1): AA0017_03165 [XNQ63069.1]
GH95 (1): AA0017_16030 [XNQ61270.1]
GH105 (1): AA0017_16650 [XNQ61382.1]
GH125 (1): AA0017_17500 [XNQ61528.1]
GH130 (1): AA0017_19835 [XNQ61927.1]
GH136 (2): AA0017_22340 [XNQ62404.1]; AA0017_22340 [XNQ62404.1]
GH144 (1): AA0017_03155 [XNQ63067.1]
GH146 (1): AA0017_09835 [XNQ64297.1]
GH154 (1): AA0017_15325 [XNQ61140.1]
GH170 (2): AA0017_16315 [XNQ64775.1]; AA0017_16315 [XNQ64775.1]
GH171 (1): AA0017_13680 [XNQ60825.1]
GHnc (2): AA0017_05930 [XNQ63568.1]; AA0017_09275 [XNQ64189.1]
GT2 (7): AA0017_04270 [XNQ63263.1]; AA0017_03880 [XNQ63202.1]; AA0017_00040 [XNQ62470.1]; AA0017_19980 [XNQ61955.1]; AA0017_22635 [XNQ64825.1]; AA0017_21860 [XNQ62314.1]; AA0017_21860 [XNQ62314.1]
GT4 (3): AA0017_21880 [XNQ62318.1]; AA0017_07520 (BshA) [XNQ63864.1]; AA0017_22625 [XNQ62458.1]
GT5 (1): AA0017_12105 [XNQ60539.1]
GT28 (3): AA0017_12635 [XNQ60642.1]; AA0017_03700 [XNQ63171.1]; AA0017_03700 [XNQ63171.1]
GT35 (1): AA0017_12110 [XNQ60540.1]
GT51 (6): AA0017_07605 [XNQ63881.1]; AA0017_21365 [XNQ62219.1]; AA0017_11815 [XNQ60483.1]; AA0017_12180 [XNQ60554.1]; AA0017_01995 [XNQ62848.1]; AA0017_01995 [XNQ62848.1]
GT107 (4): AA0017_22565 [XNQ62448.1]; AA0017_22565 [XNQ62448.1]; AA0017_22560 [XNQ62447.1]; AA0017_22560 [XNQ62447.1]
GT108 (2): AA0017_19830 [XNQ61926.1]; AA0017_19830 [XNQ61926.1]
GT119 (5): AA0017_01800 (FtsW) [XNQ62810.1]; AA0017_01805 (RodA) [XNQ62811.1]; AA0017_05070 (SpovE) [XNQ63417.1]; AA0017_20850 [XNQ62118.1]; AA0017_20850 [XNQ62118.1]
GTnc (2): AA0017_22620 [XNQ62457.1]; AA0017_03910 [XNQ63208.1]
PL9+PL9 (1): AA0017_02850 [XNQ63012.1]
PL12 (1): AA0017_22365 [XNQ62409.1]
PL15 (1): AA0017_02445 [XNQ62936.1]
PL42 (2): AA0017_14045 [XNQ60895.1]; AA0017_14045 [XNQ60895.1]
CE4 (6): AA0017_10180 [XNQ64733.1]; AA0017_14705 [XNQ61021.1]; AA0017_15835 [XNQ61234.1]; AA0017_13665 (PdaA) [XNQ64753.1]; AA0017_18345 (PdaB) [XNQ61677.1]; AA0017_08655 [XNQ64072.1]
CE7 (3): AA0017_20200 [XNQ61997.1]; AA0017_08835 [XNQ64108.1]; AA0017_08835 [XNQ64108.1]
CE9 (1): AA0017_12565 (NagA) [XNQ60629.1]
CE14 (2): AA0017_07515 (Bshb1) [XNQ63863.1]; AA0017_07515 (Bshb1) [XNQ63863.1]
AA10+CBM5 (2): AA0017_12160 [XNQ60550.1]; AA0017_12160 [XNQ60550.1]
CBM20 (2): AA0017_19435 [XNQ61857.1]; AA0017_19435 [XNQ61857.1]
CBM32+GH85 (1): AA0017_17525 [XNQ61533.1]
CBM32+PL44 (1): AA0017_02450 [XNQ62937.1]
CBM34+GH13 (1): AA0017_00710 [XNQ62601.1]
CBM41+CBM41+CBM48+GH13 (2): AA0017_13630 [XNQ60816.1]; AA0017_13630 [XNQ60816.1]
CBM41+GH13 (1): AA0017_12395 [XNQ60596.1]
CBM50 (5): AA0017_02870 (SpoviD) [XNQ63016.1]; AA0017_08680 [XNQ64077.1]; AA0017_11745 (SafA) [XNQ60469.1]; AA0017_11745 (SafA) [XNQ60469.1]; AA0017_03615 [XNQ63156.1]
CBM50+CBM50 (1): AA0017_07120 [XNQ63789.1]
CBM50+CBM50+GH18 (1): AA0017_12280 [XNQ60574.1]

This is Alkalihalobacillus sp. 1P02AB.